L-cysteine biosynthesis in Actinomadura litoris

Class: Amino-acid biosynthesis. Proteins placed by automatic annotation (unreviewed entries).

Sub-pathway: L-cysteine from L-homocysteine and L-serine
Step 1 of 2: cystathionine beta-synthase (EC 4.2.1.22). Genes: GNZ18_25565 (A0A7K1L6C2)
  L-homocysteine + L-serine = L,L-cystathionine + H2O [RHEA:10112]
